Phosphatidylglycerol biosynthesis in Actinia tenebrosa

Class: Phospholipid metabolism. Proteins placed by automatic annotation (unreviewed entries).

Sub-pathway: phosphatidylglycerol from CDP-diacylglycerol
Step 1 of 2: CDP-diacylglycerol--glycerol-3-phosphate 1-phosphatidyltransferase (EC 2.7.8.5). Genes: LOC116288710 (A0A6P8H826)
  a CDP-1,2-diacyl-sn-glycerol + sn-glycerol 3-phosphate = a 1,2-diacyl-sn-glycero-3-phospho-(1'-sn-glycero-3'-phosphate) + CMP + H(+) [RHEA:12593]
